Lactobacillus otakiensis DSM 19908 = JCM 15040 (Tjmoutinho/Lactobacillus): Propanoate metabolism
Organism: Lentilactobacillus otakiensis DSM 19908 = JCM 15040
7 reactions and 14 genes.
The model file names no subsystems; reactions are grouped by the subsystem or pathway that their identifiers have in BiGG, VMH, KEGG or MetaCyc, so a group may be only a fragment of its pathway.

reaction | equation | compartment | EC | gene rule | PMID
(S)-2-Methyl-3-oxopropanoyl-CoA:pyruvate carboxyltransferase | Pyruvate + D-methylmalonyl-CoA <-> Oxaloacetate + Propionyl-CoA | cytosol | 2.1.3.1 | 1423780_._3_._peg_._1780 or 1423780_._3_._peg_._1781 | -
Malonyl-CoA:pyruvate carboxytransferase | Pyruvate + Malonyl-CoA <-> Acetyl-CoA + Oxaloacetate | cytosol | 2.1.3.1 | 1423780_._3_._peg_._1780 or 1423780_._3_._peg_._1781 | -
propanoyl-CoA:phosphate propanoyltransferase | Phosphate + Propionyl-CoA <-> CoA + Propionyl phosphate | cytosol | 2.3.1.-, 2.3.1.222, 2.3.1.8 | 1423780_._3_._peg_._244 or 1423780_._3_._peg_._245 | -
ATP:propanoate phosphotransferase | ATP + Propionate <-> ADP + Propionyl phosphate | cytosol | 2.7.2.1, 2.7.2.15 | 1423780_._3_._peg_._1568 or 1423780_._3_._peg_._1569 or 1423780_._3_._peg_._750 | -
3-oxopropanoate:NADP+ oxidoreductase (CoA-malonylating) | NADP + CoA + 3-Oxopropanoate <-> NADPH + H+ + Malonyl-CoA | cytosol | 1.2.1.-, 1.2.1.18, 1.2.1.75 | 1423780_._3_._peg_._1430 | -
Propane-1,3-diol:NAD+ 1-oxidoreductase | NADH + H+ + Propanal <-> NAD + Optal | cytosol | 1.1.1.1, 1.1.1.202 | 1423780_._3_._peg_._2001 | -
2-Hydroxybutyrate:NAD+ oxidoreductase | NAD + 2-Hydroxybutyrate <-> NADH + H+ + 2-Oxobutyrate | cytosol | 1.1.1.27 | 1423780_._3_._peg_._1792 or 1423780_._3_._peg_._1794 or 1423780_._3_._peg_._1795 or 1423780_._3_._peg_._1796 or 1423780_._3_._peg_._2950 | -

Genes: 1423780_._3_._peg_._1780, 1423780_._3_._peg_._1781, 1423780_._3_._peg_._1430, 1423780_._3_._peg_._244, 1423780_._3_._peg_._245, 1423780_._3_._peg_._1568, 1423780_._3_._peg_._1569, 1423780_._3_._peg_._750, 1423780_._3_._peg_._2001, 1423780_._3_._peg_._1792, 1423780_._3_._peg_._1794, 1423780_._3_._peg_._1795, 1423780_._3_._peg_._1796, 1423780_._3_._peg_._2950